# Adipocytokine signaling pathway - Alexandromys fortis (reed vole)
KEGG pathway mfot04920
Organism: Alexandromys fortis (reed vole) (Eukaryotes > Animals > Mammals > Rodents)
Projected from a reference pathway through KEGG orthologs, so not all of it need apply to this organism.
Class: Organismal Systems > Endocrine system

Increased adipocyte volume and number are positively correlated with leptin production, and negatively correlated with production of adiponectin. Leptin is an important regulator of energy intake and metabolic rate primarily by acting at hypothalamic nuclei. Leptin exerts its anorectic effects by modulating the levels of neuropeptides such as NPY, AGRP, and alpha-MSH. This leptin action is through the JAK kinase, STAT3 phosphorylation, and nuclear transcriptional effect. Adiponectin lowers plasma glucose and FFAs. These effects are partly accounted for by adiponectin-induced AMPK activation, which in turn stimulates skeletal muscle fatty acid oxidation and glucose uptake. Furthermore, activation of AMPK by adiponectin suppresses endogenous glucose production, concomitantly with inhibition of PEPCK and G6Pase expression. The proinflammatory cytokine TNFalpha has been implicated as a link between obesity and insulin resistance. TNFalpha interferes with early steps of insulin signaling. Several data have shown that TNFalpha inhibits IRS1 tyrosine phosphorylation by promoting its serine phosphorylation. Among the serine/threonine kinases activated by TNFalpha, JNK, mTOR and IKK have been shown to be involved in this phosphorylation.

Interactions and regulation (reference wiring, genes placed by orthology)
- Tnf activates Tnfrsf1a and Tnfrsf1b.
- Tnfrsf1a activates Tradd.
- Tradd activates Traf2.
- Traf2 indirectly activates Mtor, Mapk8/Mapk10/Mapk9 and Chuk/Ikbkb/Ikbkg.
- Mtor inhibits Irs1 group (Irs1, Irs2, Irs4, 126493980 [IRS3]).
- Chuk/Ikbkb/Ikbkg phosphorylates Nfkbib/Nfkbia/Nfkbie.
- Chuk/Ikbkb/Ikbkg inhibits Irs1 group by phosphorylation.
- Mapk8/Mapk10/Mapk9 inhibits Irs1 group by phosphorylation.
- Tnfrsf1b activates Traf2.
- Nfkb1/Rela dissociates from Nfkbib/Nfkbia/Nfkbie.
- Nfkb1/Rela induces expression of Socs3.
- Socs3 inhibits Irs1 group, Lepr and Jak2.
- Lepr activates Jak2.
- Lepr indirectly activates Ppara and Stk11.
- Jak2 activates Stat3 and Ptpn11/126495739 [PTPN11] by phosphorylation.
- Stat3 induces expression of Socs3, Pomc and Cpt1a/Cpt1b/Cpt1c.
- Stat3 represses expression of Ppargc1a, Agrp and Npy.
- Cpt1a/Cpt1b/Cpt1c is linked to Acsl3 group (Acsl3, Acsl4, Acsl6, Acsl1, Acsl5, Acsbg1, Acsbg2, 126490355 [ACSBG]) via Acyl-CoA.
- Acsl3 group is linked to Fatty acid (relation type not given).
- Ppara induces expression of Cpt1a/Cpt1b/Cpt1c.
- Ppara is linked to Long-chain fatty acid (relation type not given).
- Stk11 activates Prkaa1 group (Prkaa1, Prkaa2, Prkab2, Prkab1, Prkag3, Prkag1, Prkag2) by phosphorylation.
- Prkaa1 group indirectly activates Slc2a4/Slc2a1.
- Prkaa1 group indirectly inhibits Pck1/Pck2 and G6pc2/G6pc3/G6pc1.
- Prkaa1 group inhibits Acacb by phosphorylation.
- Acacb is linked to Cpt1a/Cpt1b/Cpt1c via Malonyl-CoA.
- Prkcq activates Chuk/Ikbkb/Ikbkg and Mapk8/Mapk10/Mapk9.
- Prkcq is linked to Diacylglycerol (relation type not given).
- Akt2/Akt3/Akt1 is linked to N-Acylsphingosine (relation type not given).
- Cd36 is linked to Fatty acid (relation type not given).
- Lep activates Lepr.
- Adipoq activates Adipor2/Adipor1/126488530 [ADIPOR].
- Adipor2/Adipor1/126488530 [ADIPOR] indirectly activates Ppara.
- Adipor2/Adipor1/126488530 [ADIPOR] binds Appl1.
- Calcium cation activates Camkk2.
- Camkk2 activates Prkaa1 group by phosphorylation.
- Rxra/Rxrb/Rxrg is linked to 9-cis-Retinoic acid (relation type not given).

Genes
- Tnf (126494877): tumor necrosis factor [K03156]
- Tnfrsf1a (126514827): tumor necrosis factor receptor superfamily member 1A [K03158]
- Tradd (126502907): tumor necrosis factor receptor type 1-associated DEATH domain protein [K03171]
- Tnfrsf1b (126508214): tumor necrosis factor receptor superfamily member 1B [K05141]
- Traf2 (126509272): TNF receptor-associated factor 2 [K03173; EC 2.3.2.27]
- Mtor (126508140): serine/threonine-protein kinase mTOR [K07203; EC 2.7.11.1]
- Mapk8 (126500615): mitogen-activated protein kinase 8 isoform X1 [K04440; EC 2.7.11.24]
- Mapk10 (126509741): mitogen-activated protein kinase 10 isoform X1 [K04440; EC 2.7.11.24]
- Mapk9 (126511413): mitogen-activated protein kinase 9 isoform X1 [K04440; EC 2.7.11.24]
- Chuk (126504083): inhibitor of nuclear factor kappa-B kinase subunit alpha [K04467; EC 2.7.11.10]
- Ikbkb (126504411): inhibitor of nuclear factor kappa-B kinase subunit beta [K07209; EC 2.7.11.10]
- Ikbkg (126490256): inhibitor of nuclear factor kappa-B kinase subunit gamma [K07210]
- Nfkbia (126499590): NF-kappa-B inhibitor alpha [K04734]
- Nfkbib (126486793): NF-kappa-B inhibitor beta isoform X1 [K02581]
- Nfkbie (126486883): NF-kappa-B inhibitor epsilon [K05872]
- Nfkb1 (126502367): nuclear factor NF-kappa-B p105 subunit [K02580]
- Rela (126498562): transcription factor p65 isoform X1 [K04735]
- Socs3 (126500505): suppressor of cytokine signaling 3 [K04696]
- Irs1 (126512943): insulin receptor substrate 1 [K16172]
- Irs2 (126498321): insulin receptor substrate 2 [K07187]
- 126493980: insulin receptor substrate 3 [K17445]
- Irs4 (126489634): insulin receptor substrate 4 [K17446]
- Akt2 (126492538): RAC-beta serine/threonine-protein kinase [K04456; EC 2.7.11.1]
- Akt3 (126502126): RAC-gamma serine/threonine-protein kinase isoform X1 [K04456; EC 2.7.11.1]
- Akt1 (126509082): RAC-alpha serine/threonine-protein kinase [K04456; EC 2.7.11.1]
- Cd36 (126500132): platelet glycoprotein 4 [K06259]
- Acsl3 (126512958): fatty acid CoA ligase Acsl3 [K01897; EC 6.2.1.3]
- Acsl4 (126489638): long-chain-fatty-acid--CoA ligase 4 isoform X1 [K01897; EC 6.2.1.3]
- Acsl6 (126510933): long-chain-fatty-acid--CoA ligase 6 [K01897; EC 6.2.1.3]
- Acsl1 (126504744): long-chain-fatty-acid--CoA ligase 1 [K01897; EC 6.2.1.3]
- Acsl5 (126505026): long-chain-fatty-acid--CoA ligase 5 [K01897; EC 6.2.1.3]
- Acsbg1 (126486894): long-chain-fatty-acid--CoA ligase ACSBG1 isoform X1 [K15013; EC 6.2.1.3]
- Acsbg2 (126490353): long-chain-fatty-acid--CoA ligase ACSBG2 [K15013; EC 6.2.1.3]
- 126490355: long-chain-fatty-acid--CoA ligase ACSBG2-like [K15013; EC 6.2.1.3]
- Prkcq (126506776): protein kinase C theta type [K18052; EC 2.7.11.13]
- Lep (126501109): leptin [K05424]
- Lepr (126497971): leptin receptor isoform X1 [K05062]
- Jak2 (126511730): tyrosine-protein kinase JAK2 [K04447; EC 2.7.10.2]
- Stat3 (126510305): signal transducer and activator of transcription 3 isoform X1 [K04692]
- Pomc (126490723): pro-opiomelanocortin [K05228]
- Agrp (126502481): agouti-related protein [K05231]
- Npy (126509566): pro-neuropeptide Y [K05232]
- Ppargc1a (126506240): peroxisome proliferator-activated receptor gamma coactivator 1-alpha [K07202]
- Pck1 (126508028): phosphoenolpyruvate carboxykinase, cytosolic [GTP] [K01596; EC 4.1.1.32]
- Pck2 (126490883): phosphoenolpyruvate carboxykinase [GTP], mitochondrial isoform X1 [K01596; EC 4.1.1.32]
- G6pc2 (126488450): glucose-6-phosphatase 2 [K01084; EC 3.1.3.9]
- G6pc3 (126510126): glucose-6-phosphatase 3 [K01084; EC 3.1.3.9]
- G6pc1 (126510342): glucose-6-phosphatase catalytic subunit 1 [K01084; EC 3.1.3.9]
- 126495739: tyrosine-protein phosphatase non-receptor type 11-like [K07293; EC 3.1.3.48]
- Ptpn11 (126511661): tyrosine-protein phosphatase non-receptor type 11 [K07293; EC 3.1.3.48]
- Ppara (126491970): peroxisome proliferator-activated receptor alpha [K07294]
- Rxra (126509214): LOW QUALITY PROTEIN: retinoic acid receptor RXR-alpha [K08524]
- Rxrb (126499653): retinoic acid receptor RXR-beta isoform X1 [K08525]
- Rxrg (126511271): retinoic acid receptor RXR-gamma isoform X1 [K08526]
- Adipoq (126512286): adiponectin [K07296]
- Adipor2 (126505442): adiponectin receptor protein 2 [K07297]
- 126488530: LOW QUALITY PROTEIN: adiponectin receptor protein 1-like [K07297]
- Adipor1 (126504976): adiponectin receptor protein 1 [K07297]
- Appl1 (126511217): DCC-interacting protein 13-alpha [K08733]
- Stk11 (126489360): serine/threonine-protein kinase STK11 isoform X1 [K07298; EC 2.7.11.1]
- Camkk2 (126504174): calcium/calmodulin-dependent protein kinase kinase 2 isoform X1 [K07359; EC 2.7.11.17]
- Prkaa1 (126499666): 5'-AMP-activated protein kinase catalytic subunit alpha-1 isoform X1 [K07198; EC 2.7.11.31]
- Prkaa2 (126498016): 5'-AMP-activated protein kinase catalytic subunit alpha-2 isoform X1 [K07198; EC 2.7.11.31]
- Prkab2 (126490093): 5'-AMP-activated protein kinase subunit beta-2 isoform X1 [K07199]
- Prkab1 (126511686): 5'-AMP-activated protein kinase subunit beta-1 [K07199]
- Prkag3 (126492941): 5'-AMP-activated protein kinase subunit gamma-3 [K07200]
- Prkag1 (126493763): 5'-AMP-activated protein kinase subunit gamma-1 [K07200]
- Prkag2 (126489412): 5'-AMP-activated protein kinase subunit gamma-2 isoform X1 [K07200]
- Acacb (126487966): acetyl-CoA carboxylase 2 isoform X1 [K01946; EC 6.4.1.2, 6.3.4.14, 2.1.3.15]
- Cpt1a (126498390): carnitine O-palmitoyltransferase 1, liver isoform [K08765; EC 2.3.1.21]
- Cpt1b (126493333): carnitine O-palmitoyltransferase 1, muscle isoform [K19523; EC 2.3.1.21]
- Cpt1c (126488168): carnitine O-palmitoyltransferase 1, brain isoform isoform X1 [K19524; EC 2.3.1.21]
- Slc2a1 (126513152): solute carrier family 2, facilitated glucose transporter member 1 [K07299]
- Slc2a4 (126514088): LOW QUALITY PROTEIN: solute carrier family 2, facilitated glucose transporter member 4 [K07191]

Compounds on the reference map, across all species
Acyl-CoA; Calcium cation; Malonyl-CoA; Fatty acid; Diacylglycerol; N-Acylsphingosine; Long-chain fatty acid; 9-cis-Retinoic acid

Related pathways
- MAPK signaling pathway; Insulin signaling pathway
